Path2Models BMID000000142256: Pyrimidine metabolism
Organism: Halovivax ruber (strain DSM 18193 / JCM 13892 / XH-70)
40 reactions and 50 genes.
The model assigns no subsystems; reactions are grouped by the KEGG pathway of their KEGG reaction, so a group may be only a fragment of its pathway. Arrows are two-way because the pipeline did not curate directions.

1. ATP:UMP phosphotransferase, EC 2.7.4.14, 2.7.4.22, 2.7.4.25, 2.7.4.4
   UDP + ADP <=> ATP + UMP(2-)  (intracellular)
   Genes: pyrH [Halru_2780] or cmk [Halru_2069]
   KEGG R00158

2. UMP:diphosphate phospho-alpha-D-ribosyltransferase, EC 2.4.2.9
   uracil + 5-phosphoribosyl diphosphate <=> diphosphate(3-) + UMP(2-)  (intracellular)
   Genes: upp [Halru_3125]
   KEGG R00966

3. Orotidine-5'-phosphate:diphosphate phospho-alpha-D-ribosyl-transferase, EC 2.4.2.10
   orotate + 5-phosphoribosyl diphosphate <=> diphosphate(3-) + orotidine 5'-phosphate(3-)  (intracellular)
   Genes: gfcR [Halru_1855] or pyrE [Halru_2248]
   KEGG R01870

4. orotidine-5'-phosphate carboxy-lyase (UMP-forming), EC 4.1.1.23
   H(+) + orotidine 5'-phosphate(3-) <=> CO(2) + UMP(2-)  (intracellular)
   Genes: pyrF [Halru_2078]
   KEGG R00965

5. Uridine 5'-monophosphate phosphohydrolase, EC 3.1.3.1, 3.1.3.2, 3.1.3.25, 3.1.3.31, 3.1.3.5, 3.1.4.16
   H2O + UMP(2-) <=> uridine + phosphate  (intracellular)
   Genes: surE [Halru_0850]
   KEGG R00963

6. Uridine:phosphate alpha-D-ribosyltransferase, EC 2.4.2.2, 2.4.2.3
   uridine + phosphate <=> uracil + alpha-D-ribose 1-phosphate(2-)  (intracellular)
   Genes: HALRU_RS03475 [Halru_0721] or HALRU_RS10505 [Halru_2165]
   KEGG R01876

7. Cytidine aminohydrolase, EC 3.5.4.5
   H(+) + H2O + cytidine <=> NH4(+) + uridine  (intracellular)
   Genes: cdd [Halru_2163] or HALRU_RS12900 [Halru_2655]
   KEGG R01878

8. CTP aminohydrolase, EC 3.5.4.13
   H(+) + H2O + CTP(3-) <=> UTP (3-) + NH4(+)  (intracellular)
   Genes: dcd [Halru_1159]
   KEGG R00568

9. UTP:ammonia ligase (ADP-forming), EC 6.3.4.2
   2 H(+) + CTP(3-) + ADP + phosphate <=> UTP (3-) + NH4(+) + ATP  (intracellular)
   Genes: pyrG [Halru_0672]
   KEGG R00571

10. dCTP aminohydrolase, EC 3.5.4.13, 3.5.4.14
   H(+) + H2O + dCTP(3-) <=> NH4(+) + dUTP(3-)  (intracellular)
   Genes: dcd [Halru_1159]
   KEGG R02325

11. dUTP nucleotidohydrolase, EC 3.6.1.19, 3.6.1.23
   H2O + dUTP(3-) <=> H(+) + diphosphate(3-) + dUMP  (intracellular)
   Genes: HALRU_RS02615 [Halru_0543] or rdgB [Halru_2454]
   KEGG R02100

12. ATP:dUMP phosphotransferase, EC 2.7.4.14, 2.7.4.22, 2.7.4.25, 2.7.4.4, 2.7.4.9, 2.7.4.-
   dUDP + ADP <=> dUMP + ATP  (intracellular)
   Genes: tmk [Halru_0968]
   KEGG R02098

13. 5,10-Methylenetetrahydrofolate:dUMP C-methyltransferase, EC 2.1.1.45
   (6R)-5,10-methylenetetrahydrofolate + dUMP <=> dTMP + dihydrofolate(2-)  (intracellular)
   Genes: thyA [Halru_1455]
   KEGG R02101

14. ATP:dTMP phosphotransferase, EC 2.7.4.12, 2.7.4.9
   dTDP + ADP <=> dTMP + ATP  (intracellular)
   Genes: tmk [Halru_0968]
   KEGG R02094

15. Thymidylate 5'-phosphohydrolase, EC 3.1.3.35, 3.1.3.5
   H2O + dTMP <=> thymidine + phosphate  (intracellular)
   Genes: surE [Halru_0850]
   KEGG R01569

16. UTP:RNA uridylyltransferase, EC 2.7.7.48, 2.7.7.52, 2.7.7.6
   diphosphate(3-) + A 3'-phosphopolynucleotide <=> UTP (3-) + A 3'-phosphopolynucleotide  (intracellular)
   Genes: HALRU_RS02210 [Halru_0463] or HALRU_RS02215 [Halru_0464] or rpoB [Halru_0465] or HALRU_RS02225 [Halru_0466] or rpoA2 [Halru_0467] or HALRU_RS05655 [Halru_1165] or HALRU_RS06520 [Halru_1345] or HALRU_RS06705 [Halru_1382] or HALRU_RS08440 [Halru_1744] or HALRU_RS08445 [Halru_1745] or HALRU_RS08470 [Halru_1750] or spt4 [Halru_2545] or HALRU_RS12360 [Halru_2546] or HALRU_RS09760 [Halru_2010] or HALRU_RS12130 [Halru_2499]
   KEGG R00443

17. CTP:RNA cytidylyltransferase (DNA-directed), EC 2.7.7.48, 2.7.7.6
   A 3'-phosphopolynucleotide + CTP(3-) <=> diphosphate(3-) + A 3'-phosphopolynucleotide  (intracellular)
   Genes: HALRU_RS02210 [Halru_0463] or HALRU_RS02215 [Halru_0464] or rpoB [Halru_0465] or HALRU_RS02225 [Halru_0466] or rpoA2 [Halru_0467] or HALRU_RS05655 [Halru_1165] or HALRU_RS06520 [Halru_1345] or HALRU_RS06705 [Halru_1382] or HALRU_RS08440 [Halru_1744] or HALRU_RS08445 [Halru_1745] or HALRU_RS08470 [Halru_1750] or spt4 [Halru_2545] or HALRU_RS12360 [Halru_2546] or HALRU_RS09760 [Halru_2010] or HALRU_RS12130 [Halru_2499]
   KEGG R00442

18. Deoxycytidine triphosphate:DNA deoxynucleotidyltransferase (DNA-directed), EC 2.7.7.7
   diphosphate(3-) + DNA <=> dCTP(3-) + DNA  (intracellular)
   Genes: HALRU_RS00015 [Halru_0003] or priL [Halru_0235] or HALRU_RS05710 [Halru_1178] or HALRU_RS13685 [Halru_2819] or HALRU_RS15045 [Halru_3094]
   KEGG R00377

19. ATP:dCDP phosphotransferase, EC 2.7.4.6
   H(+) + ATP + dCDP <=> dCTP(3-) + ADP  (intracellular)
   Genes: ndk [Halru_1728]
   KEGG R02326

20. deoxythymidine triphosphate:DNA deoxynucleotidyltransferase (DNA-directed), EC 2.7.7.7
   diphosphate(3-) + DNA <=> dTTP(3-) + DNA  (intracellular)
   Genes: HALRU_RS00015 [Halru_0003] or priL [Halru_0235] or HALRU_RS05710 [Halru_1178] or HALRU_RS13685 [Halru_2819] or HALRU_RS15045 [Halru_3094]
   KEGG R00378

21. ATP:dTDP phosphotransferase, EC 2.7.4.6
   H(+) + dTDP + ATP <=> dTTP(3-) + ADP  (intracellular)
   Genes: ndk [Halru_1728]
   KEGG R02093

22. Uridine triphosphate pyrophosphohydrolase, EC 3.1.3.31, 3.1.4.1, 3.6.1.19, 3.6.1.23, 3.6.1.8, 3.6.1.9
   H(+) + diphosphate(3-) + UMP(2-) <=> UTP (3-) + H2O  (intracellular)
   Genes: rdgB [Halru_2454]
   KEGG R00662

23. ATP:UDP phosphotransferase, EC 2.7.4.6
   H(+) + UDP + ATP <=> UTP (3-) + ADP  (intracellular)
   Genes: ndk [Halru_1728]
   KEGG R00156

24. UTP:L-glutamine amido-ligase (ADP-forming), EC 6.3.4.2
   2 H(+) + CTP(3-) + ADP + L-glutamate + phosphate <=> UTP (3-) + H2O + ATP + L-glutamine zwitterion  (intracellular)
   Genes: pyrG [Halru_0672]
   KEGG R00573

25. hydrogen-carbonate:L-glutamine amido-ligase (ADP-forming, carbamate-phosphorylating), EC 6.3.5.5
   H2O + 2 ATP + L-glutamine zwitterion + bicarbonate <=> 2 H(+) + carbamoyl phosphate(2-) + 2 ADP + L-glutamate + phosphate  (intracellular)
   Genes: carA [Halru_0656] or carB [Halru_2319]
   KEGG R00575

26. carbamoyl-phosphate:L-aspartate carbamoyltransferase, EC 2.1.3.2
   H(+) + N-carbamoyl-L-aspartate(2-) + phosphate <=> carbamoyl phosphate(2-) + L-aspartate(1-)  (intracellular)
   Genes: pyrI [Halru_1410] or pyrB [Halru_1411]
   KEGG R01397

27. ATP:dUDP phosphotransferase, EC 2.7.4.6
   H(+) + ATP + dUDP <=> dUTP(3-) + ADP  (intracellular)
   Genes: ndk [Halru_1728]
   KEGG R02331

28. Deoxycytidine aminohydrolase, EC 3.5.4.14, 3.5.4.5
   H(+) + H2O + 2'-deoxycytidine <=> NH4(+) + 2'-deoxyuridine  (intracellular)
   Genes: cdd [Halru_2163] or HALRU_RS12900 [Halru_2655]
   KEGG R02485

29. (S)-dihydroorotate:fumarate oxidoreductase, EC 1.3.98.1
   orotate + succinate(2-) <=> (S)-dihydroorotate + fumarate(2-)  (intracellular)
   Genes: HALRU_RS07750 [Halru_1598]
   KEGG R01867

30. (S)-dihydroorotate:quinone oxidoreductase, EC 1.3.5.2
   orotate + a quinol <=> a quinone + (S)-dihydroorotate  (intracellular)
   Genes: HALRU_RS07750 [Halru_1598]
   KEGG R01868

31. (S)-dihydroorotate:NAD+ oxidoreductase, EC 1.3.1.14, 1.3.3.2, 1.3.99.11
   H(+) + NADH(2-) + orotate <=> (S)-dihydroorotate + NAD(+)  (intracellular)
   Genes: HALRU_RS07750 [Halru_1598]
   KEGG R01869

32. ATP:CDP phosphotransferase, EC 2.7.4.3, 2.7.4.6
   H(+) + CDP + ATP <=> CTP(3-) + ADP  (intracellular)
   Genes: ndk [Halru_1728]
   KEGG R00570

33. ATP:CMP phosphotransferase, EC 2.7.4.14, 2.7.4.25, 2.7.4.3
   CDP + ADP <=> ATP + CMP  (intracellular)
   Genes: cmk [Halru_2069]
   KEGG R00512

34. Cytidine-5'-monophosphate phosphohydrolase, EC 3.1.3.1, 3.1.3.2, 3.1.3.5
   H2O + CMP <=> cytidine + phosphate  (intracellular)
   Genes: surE [Halru_0850]
   KEGG R00511

35. 2'-Deoxyuridine 5'-diphosphate:oxidized-thioredoxin 2'-oxidoreductase, EC 1.17.4.1
   thioredoxin + UDP <=> thioredoxin disulfide + H2O + dUDP  (intracellular)
   Genes: HALRU_RS10255 [Halru_2113] or HALRU_RS12780 [Halru_2630] or HALRU_RS13275 [Halru_2733] or HALRU_RS13280 [Halru_2734]
   KEGG R02018

36. NADPH:oxidized-thioredoxin oxidoreductase, EC 1.6.4.5, 1.8.1.9
   H(+) + thioredoxin disulfide + NADPH <=> thioredoxin + NADP(+)  (intracellular)
   Genes: HALRU_RS10400 [Halru_2144] or HALRU_RS11695 [Halru_2406] or HALRU_RS14140 [Halru_2911]
   KEGG R02016

37. 2'-Deoxycytidine diphosphate:oxidized-thioredoxin 2'-oxidoreductase, EC 1.17.4.1
   thioredoxin + CDP <=> thioredoxin disulfide + H2O + dCDP  (intracellular)
   Genes: HALRU_RS10255 [Halru_2113] or HALRU_RS12780 [Halru_2630] or HALRU_RS13275 [Halru_2733] or HALRU_RS13280 [Halru_2734]
   KEGG R02024

38. ATP:dCMP phosphotransferase, EC 2.7.4.14, 2.7.4.25, 2.7.4.-
   dCDP + ADP <=> dCMP(2-) + ATP  (intracellular)
   Genes: cmk [Halru_2069]
   KEGG R01665

39. 2'-Deoxycytidine 5'-monophosphate phosphohydrolase, EC 3.1.3.-, 3.1.3.5
   H2O + dCMP(2-) <=> 2'-deoxycytidine + phosphate  (intracellular)
   Genes: surE [Halru_0850]
   KEGG R01664

40. dCDP nucleotidohydrolase, EC 3.6.1.12, 3.6.1.15, 3.6.1.19, 3.6.1.6, 3.6.1.9
   H2O + dCDP <=> H(+) + dCMP(2-) + phosphate  (intracellular)
   Genes: cmk [Halru_2069]
   KEGG R01667

Genes: HALRU_RS10255, HALRU_RS12780, HALRU_RS13275, HALRU_RS13280, pyrH, cmk, carA, carB, pyrI, pyrB, HALRU_RS07750, gfcR, pyrE, HALRU_RS02210, HALRU_RS02215, rpoB, HALRU_RS02225, rpoA2, HALRU_RS05655, HALRU_RS06520, HALRU_RS06705, HALRU_RS08440, HALRU_RS08445, HALRU_RS08470, spt4, HALRU_RS12360, HALRU_RS09760, HALRU_RS12130, ndk, dcd, pyrG, upp, surE, HALRU_RS03475, HALRU_RS10505, cdd, HALRU_RS12900, HALRU_RS10400, HALRU_RS11695, HALRU_RS14140, HALRU_RS00015, priL, HALRU_RS05710, HALRU_RS13685, HALRU_RS15045, HALRU_RS02615, rdgB, tmk, thyA, pyrF